Glycine and Serine Metabolism in Pseudoruegeria lutimaris DSM 25294
Subsystem of EMBL GEMs Pseudoruegeria lutimaris DSM 25294, a genome-scale metabolic model of Pseudoruegeria lutimaris DSM 25294. It holds 10 reactions and 16 genes.
The model file names no subsystems; reactions are grouped by the subsystem or pathway that their identifiers have in BiGG, VMH, KEGG or MetaCyc, so a group may be only a fragment of its pathway.

reaction | equation | compartment | EC | gene rule | PMID
DSERDHr: D-serine dehydrogenase | NADP+ + D-Serine ⇌ 2-Aminomalonate semialdehyde + H+ + NADPH | cytosol | - | WP_093153024.1 | -
LSERDHr: L-serine dehydrogenase | NADP+ + L-Serine ⇌ 2-Aminomalonate semialdehyde + H+ + NADPH | cytosol | 1.1.1.276 | WP_093153024.1 or WP_093163901.1 | -
GLYCK2: Glycerate kinase | ATP + (R)-Glycerate → D-Glycerate 2-phosphate + ADP + H+ | cytosol | 2.7.1.31 | WP_093153283.1 | -
PGCD: Phosphoglycerate dehydrogenase | 3-Phospho-D-glycerate + NAD+ → 3-Phosphohydroxypyruvate + H+ + NADH | cytosol | 1.1.1.95 | WP_093150286.1 or WP_093151278.1 or WP_093152277.1 or WP_093160275.1 | -
PSERT: Phosphoserine transaminase | 3-Phosphohydroxypyruvate + L-Glutamate → 2-Oxoglutarate + O-Phospho-L-serine | cytosol | 2.6.1.52 | WP_093152273.1 | -
PSP_L: Phosphoserine phosphatase (L-serine) | H2O + O-Phospho-L-serine → Phosphate + L-Serine | cytosol | 3.1.3.3 | WP_093152270.1 | -
GHMT2r: Glycine hydroxymethyltransferase, reversible | L-Serine + 5,6,7,8-Tetrahydrofolate ⇌ Glycine + H2O + 5,10-Methylenetetrahydrofolate | cytosol | 2.1.2.1 | WP_093147200.1 or WP_093161156.1 | -
GLYAT: Glycine C-acetyltransferase | Acetyl-CoA + Glycine ⇌ L-2-Amino-3-oxobutanoate + CoA | cytosol | 2.3.1.37 | WP_093152295.1 | -
SERD_L: L-serine deaminase | L-Serine → Ammonium + Pyruvate | cytosol | 4.3.1.19 | WP_093149390.1 or WP_093150219.1 or WP_093152239.1 | -
THRD: L-threonine dehydrogenase | NAD+ + L-Threonine → L-2-Amino-3-oxobutanoate + H+ + NADH | cytosol | 1.1.1.103 | WP_093152291.1 | -